Protein glycosylation in Streptomyces candidus

Class: Protein modification. Proteins placed by automatic annotation (unreviewed entries).

Other members. Genes: HNQ79_001907 (A0A7X0LP07)
